A KEGG organism pathway
Organism: Tsukamurella sp. PLM1 (Prokaryotes > Bacteria > Actinomycetota > Tsukamurella)
The steps and any description are KEGG's general ones. This genome's genes are matched to them by orthology.

## Reactions
* 1,3,7-Trimethyluric acid => 3,6,8-Trimethylallantoin. 1,3,7-Trimethyluric acid + Oxygen + 2 H2O <=> 3,6,8-Trimethylallantoin + CO2 + Hydrogen peroxide (R07981, EC 1.7.3.3). Catalysed by urate oxidase: MTP03_13620.
* 1,7-Dimethylxanthine <=> 5-Acetylamino-6-formylamino-3-methyluracil (R07940, EC 2.3.1.5). Catalysed by arylamine N-acetyltransferase: MTP03_45680.

Name of this pathway: Caffeine metabolism - Tsukamurella sp. PLM1
KEGG pathway tsd00232
Class: Metabolism > Biosynthesis of other secondary metabolites
